Nitrogen metabolism - Weissella sagaensis
KEGG pathway wsa00910
Organism: Weissella sagaensis (Prokaryotes > Bacteria > Bacilli > Weissella)
Projected from a reference pathway through KEGG orthologs, so not all of it need apply to this organism.
Only part of this genome's gene assignments is listed here.
Class: Metabolism > Energy metabolism

Reactions
* Ammonia => L-Glutamine. ATP + L-Glutamate + Ammonia <=> ADP + Orthophosphate + L-Glutamine (R00253, EC 6.3.1.2). Catalysed by glutamine synthetase: glnA (AB9G37_00295).
* CO2 => HCO3-. HCO3- + H+ <=> CO2 + H2O (R10092, EC 4.2.1.1). Catalysed by carbonic anhydrase: AB9G37_00920.
